A KEGG organism pathway
Organism: Eupeodes corollae (Eukaryotes > Animals > Insects > Diptera)
The steps and any description are KEGG's general ones. This genome's genes are matched to them by orthology.

Genes:
* Egfr (129952338): epidermal growth factor receptor isoform X1 [K04361; EC 2.7.10.1]
* 129942683: CD151 antigen-like isoform X1 [K06508]
* Lamp1 (129938700): lysosome-associated membrane glycoprotein 1 [K06528]
* ome (129942507): venom dipeptidyl peptidase 4 isoform X1 [K01278; EC 3.4.14.5]
* ALiX (129938877): programmed cell death 6-interacting protein [K12200]
* Ist1 (129947201): IST1 homolog isoform X1 [K19476]
* Chmp1 (129938605): charged multivesicular body protein 1b [K12197]
* shrb (129952098): charged multivesicular body protein 4b [K12194]
* 129938748: charged multivesicular body protein 7 [K15053]
* Vps4 (129947101): vacuolar protein sorting-associated protein 4 [K12196]
* 129942657: CD63 antigen [K06497]
* 129949506: CD63 antigen [K06497]
* 129952201: 23 kDa integral membrane protein-like [K06497]
* 129952202: 23 kDa integral membrane protein-like isoform X1 [K06497]
* 129952203: 23 kDa integral membrane protein-like [K06497]
* 129952204: 23 kDa integral membrane protein-like [K06497]
* TSG101 (129945724): tumor susceptibility gene 101 protein [K12183]

Name of this pathway: Virion - Hepatitis viruses - Eupeodes corollae
KEGG pathway ecoe03272
Class: Genetic Information Processing > Information processing in viruses
